A KEGG organism pathway
Organism: Pseudopropionibacterium propionicum (Prokaryotes > Bacteria > Actinomycetota > Arachnia)
Genes are placed on KEGG's reference pathway by orthology. The organism may not use every step.

## Reactions
  Acrylamide => Acrylic acid. Acrylic acid + Ammonia <=> Acrylamide + H2O (R05551, EC 3.5.1.4). Catalysed by amidase: HMPREF9154_1050.
  2-Phenylacetamide => Phenylacetic acid. 2-Phenylacetamide + H2O <=> Phenylacetic acid + Ammonia (R02540, EC 3.5.1.4). Catalysed by amidase: HMPREF9154_1050.

The pathway described above: Styrene degradation - Pseudopropionibacterium propionicum
KEGG pathway ppc00643
Class: Metabolism > Xenobiotics biodegradation and metabolism
